# Photosynthesis > photophosphorylation > photosystem II > photosynthetic acclimation > non-photochemical quenching (NPQ) > qE/qZ-type quenching > regulatory protein *(NPQ6)

Organism: Solanum tuberosum
Source: MapMan bin assignment (Mercator4 v7, UniTato)

Genes assigned to this bin (1):
- Soltu.DM.02G015690

Identifier: 1.1.1.5.2.1.7
Parent bin: Photosynthesis > photophosphorylation > photosystem II > photosynthetic acclimation > non-photochemical quenching (NPQ) > qE/qZ-type quenching
